A KEGG organism pathway
Organism: Prionailurus viverrinus (fishing cat) (Eukaryotes > Animals > Mammals > Carnivora)
Genes are placed on KEGG's reference pathway by orthology. The organism may not use every step.

## Reaction sequence 1
1. L-Glutamate => 4-Aminobutanoate. L-Glutamate <=> 4-Aminobutanoate + CO2 (R00261, EC 4.1.1.15). Catalysed by glutamate decarboxylase: 125148682, GAD2 (125170346), GAD1 (125172751).
2. 4-Aminobutanoate <=> Succinate semialdehyde. 4-Aminobutanoate + 2-Oxoglutarate <=> Succinate semialdehyde + L-Glutamate (R01648, EC 2.6.1.19). Catalysed by 4-aminobutyrate aminotransferase / (S)-3-amino-2-methylpropionate transaminase: ABAT (125154423).
3. Succinate semialdehyde => Succinate. Succinate semialdehyde + NAD+ + H2O <=> Succinate + NADH + H+ (R00713, EC 1.2.1.24). Catalysed by succinate-semialdehyde dehydrogenase: ALDH5A1 (125165242).

## Further reactions
* L-Glutamate <=> Ammonia + 2-Oxoglutarate. L-Glutamate + NAD+ + H2O <=> 2-Oxoglutarate + Ammonia + NADH + H+ (R00243, EC 1.4.1.3). Catalysed by glutamate dehydrogenase (NAD(P)+): GLUD1 (125147436).
* L-Glutamate <=> Ammonia + 2-Oxoglutarate. L-Glutamate + NADP+ + H2O <=> 2-Oxoglutarate + Ammonia + NADPH + H+ (R00248, EC 1.4.1.3). Catalysed by glutamate dehydrogenase (NAD(P)+): GLUD1.
* L-Glutamate => L-Glutamine. ATP + L-Glutamate + Ammonia <=> ADP + Orthophosphate + L-Glutamine (R00253, EC 6.3.1.2). Catalysed by glutamine synthetase: GLUL (125155188).
* L-Glutamine => Ammonia + L-Glutamate. L-Glutamine + H2O <=> L-Glutamate + Ammonia (R00256, EC 3.5.1.2, 6.3.5.5). Catalysed by glutaminase: GLS2 (125170446), GLS (125173415); carbamoyl-phosphate synthase / aspartate carbamoyltransferase / dihydroorotase: CAD (125161841).
* Ammonia => Carbamoyl phosphate. 2 ATP + Ammonia + CO2 + H2O <=> 2 ADP + Orthophosphate + Carbamoyl phosphate (R00149, EC 6.3.4.16). Catalysed by carbamoyl-phosphate synthase (ammonia): CPS1 (125172285).
* L-Glutamine => Carbamoyl phosphate. 2 ATP + L-Glutamine + HCO3- + H2O <=> 2 ADP + Orthophosphate + L-Glutamate + Carbamoyl phosphate (R00575, EC 6.3.5.5). Catalysed by carbamoyl-phosphate synthase / aspartate carbamoyltransferase / dihydroorotase: CAD.
* 2-Oxoglutaramate => 2-Oxoglutarate. 2-Oxoglutaramate + H2O <=> 2-Oxoglutarate + Ammonia (R00269, EC 3.5.1.3). Catalysed by omega-amidase: NIT2 (125174918).
* L-Glutamine => D-Glucosamine 6-phosphate. L-Glutamine + D-Fructose 6-phosphate <=> L-Glutamate + D-Glucosamine 6-phosphate (R00768, EC 2.6.1.16). Catalysed by glutamine---fructose-6-phosphate transaminase (isomerizing): GFPT1 (125162064), GFPT2 (125170782).
* L-Glutamine => 5-Phosphoribosylamine. 5-Phosphoribosylamine + Diphosphate + L-Glutamate <=> L-Glutamine + 5-Phospho-alpha-D-ribose 1-diphosphate + H2O (R01072, EC 2.4.2.14). Catalysed by amidophosphoribosyltransferase: PPAT (125163378).
* (S)-1-Pyrroline-5-carboxylate <=> L-Glutamate. (S)-1-Pyrroline-5-carboxylate + NAD+ + 2 H2O <=> L-Glutamate + NADH + H+ (R00707, EC 1.2.1.88). Catalysed by 1-pyrroline-5-carboxylate dehydrogenase: ALDH4A1 (125172738).
* (S)-1-Pyrroline-5-carboxylate <=> L-Glutamate. (S)-1-Pyrroline-5-carboxylate + NADP+ + 2 H2O <=> L-Glutamate + NADPH + H+ (R00708, EC 1.2.1.88). Catalysed by 1-pyrroline-5-carboxylate dehydrogenase: ALDH4A1.
* Citrate => beta-Citryl-L-glutamate. ATP + Citrate + L-Glutamate <=> ADP + Orthophosphate + beta-Citryl-L-glutamate (R10677, EC 6.3.1.17). Catalysed by beta-citrylglutamate/N-acetylaspartylglutamate synthase: RIMKLB (125170874).
* L-Alanine <=> Pyruvate. L-Alanine + 2-Oxoglutarate <=> Pyruvate + L-Glutamate (R00258, EC 2.6.1.2). Catalysed by alanine transaminase: GPT2 (125153299), GPT (125156080).
* L-Alanine => Pyruvate. L-Alanine + Glyoxylate <=> Pyruvate + Glycine (R00369, EC 2.6.1.44). Catalysed by alanine-glyoxylate transaminase / (R)-3-amino-2-methylpropionate-pyruvate transaminase: AGXT2 (125164813); alanine-glyoxylate transaminase / serine-glyoxylate transaminase / serine-pyruvate transaminase: AGXT (125158917).
* 2-Oxosuccinamate => Oxaloacetate. 2-Oxosuccinamate + H2O <=> Oxaloacetate + Ammonia (R00348, EC 3.5.1.3). Catalysed by omega-amidase: NIT2.
* L-Aspartate <=> Oxaloacetate. L-Aspartate + 2-Oxoglutarate <=> Oxaloacetate + L-Glutamate (R00355, EC 2.6.1.1). Catalysed by aspartate aminotransferase, cytoplasmic: GOT1 (125148176), GOT1L1 (125163319); aspartate aminotransferase, mitochondrial: GOT2 (125153460).
* L-Aspartate => Oxaloacetate. L-Aspartate + H2O + Oxygen <=> Oxaloacetate + Ammonia + Hydrogen peroxide (R00357, EC 1.4.3.2). Catalysed by L-amino-acid oxidase: IL4I1 (125153669), 125171765.
* D-Aspartate => Oxaloacetate. D-Aspartate + H2O + Oxygen <=> Oxaloacetate + Ammonia + Hydrogen peroxide (R00359, EC 1.4.3.1). Catalysed by D-aspartate oxidase: DDO (125166116).
* L-Asparagine => L-Aspartate. L-Asparagine + H2O <=> L-Aspartate + Ammonia (R00485, EC 3.5.1.1). Catalysed by L-asparaginase / beta-aspartyl-peptidase: ASRGL1 (125176622).
* L-Aspartate => N-Acetyl-L-aspartate. Acetyl-CoA + L-Aspartate <=> CoA + N-Acetyl-L-aspartate (R00487, EC 2.3.1.17). Catalysed by aspartate N-acetyltransferase: ASPNAT (125159209).
* N-Acetyl-L-aspartate => L-Aspartate. N-Acetyl-L-aspartate + H2O <=> Acetate + L-Aspartate (R00488, EC 3.5.1.15). Catalysed by aspartoacylase: ASPA (125152118).
* L-Aspartate <=> L-Asparagine. ATP + L-Aspartate + L-Glutamine + H2O <=> AMP + Diphosphate + L-Asparagine + L-Glutamate (R00578, EC 6.3.5.4). Catalysed by asparagine synthase (glutamine-hydrolysing): ASNS (125147882).
* L-Aspartate => N6-(1,2-Dicarboxyethyl)-AMP. GTP + IMP + L-Aspartate <=> GDP + Orthophosphate + N6-(1,2-Dicarboxyethyl)-AMP (R01135, EC 6.3.4.4). Catalysed by adenylosuccinate synthase: ADSS2 (125155353), ADSS1 (125168918).
* N6-(1,2-Dicarboxyethyl)-AMP => Fumarate. N6-(1,2-Dicarboxyethyl)-AMP <=> Fumarate + AMP (R01083, EC 4.3.2.2). Catalysed by adenylosuccinate lyase: ADSL (125170503).
* L-Aspartate => N-Carbamoyl-L-aspartate. Carbamoyl phosphate + L-Aspartate <=> Orthophosphate + N-Carbamoyl-L-aspartate (R01397, EC 2.1.3.2). Catalysed by carbamoyl-phosphate synthase / aspartate carbamoyltransferase / dihydroorotase: CAD.
* L-Aspartate => N-(L-Arginino)succinate. ATP + L-Citrulline + L-Aspartate <=> AMP + Diphosphate + N-(L-Arginino)succinate (R01954, EC 6.3.4.5). Catalysed by argininosuccinate synthase: ASS1 (125150839).
* N-(L-Arginino)succinate => Fumarate. N-(L-Arginino)succinate <=> Fumarate + L-Arginine (R01086, EC 4.3.2.1). Catalysed by argininosuccinate lyase: ASL (125154749).
* N-Acetyl-L-aspartate => N-Acetylaspartylglutamate. ATP + N-Acetyl-L-aspartate + L-Glutamate <=> ADP + Orthophosphate + N-Acetylaspartylglutamate (R10678, EC 6.3.2.41, 6.3.2.42). Catalysed by beta-citrylglutamate/N-acetylaspartylglutamate synthase: RIMKLB; N-acetylaspartylglutamate/N-acetylaspartylglutamylglutamate synthase: RIMKLA (125173105).
* N-Acetylaspartylglutamate => N-Acetyl-L-aspartate. N-Acetylaspartylglutamate + H2O <=> N-Acetyl-L-aspartate + L-Glutamate (R10687, EC 3.4.17.21). Catalysed by glutamate carboxypeptidase II (folate hydrolase 1): 125146981.
* N-Acetylaspartylglutamate => N-Acetylaspartylglutamylglutamate. ATP + N-Acetylaspartylglutamate + L-Glutamate <=> ADP + Orthophosphate + N-Acetylaspartylglutamylglutamate (R10693, EC 6.3.2.42). Catalysed by N-acetylaspartylglutamate/N-acetylaspartylglutamylglutamate synthase: RIMKLA.
* N-Acetylaspartylglutamylglutamate => N-Acetylaspartylglutamate. N-Acetylaspartylglutamylglutamate + H2O <=> N-Acetylaspartylglutamate + L-Glutamate (R10688, EC 3.4.17.21). Catalysed by glutamate carboxypeptidase II (folate hydrolase 1): 125146981.

Name of this pathway: Alanine, aspartate and glutamate metabolism - Prionailurus viverrinus (fishing cat)
KEGG pathway pviv00250
Class: Metabolism > Amino acid metabolism

## Modules complete in this genome
* GABA (gamma-Aminobutyrate) shunt (M00027)
